DTDP-L-rhamnose biosynthesis in Eisenbergiella massiliensis

Class: Carbohydrate biosynthesis. Proteins placed by automatic annotation (unreviewed entries).

Member: dTDP-4-dehydrorhamnose 3,5-epimerase (EC 5.1.3.13). Genes: rfbC (DXC51_20350, A0A3E3IYL0)
  dTDP-4-dehydro-6-deoxy-alpha-D-glucose = dTDP-4-dehydro-beta-L-rhamnose [RHEA:16969]
Other members. Genes: rfbD (DXC51_28265, A0A3E3HUY9), rfbD (DXC51_21590, A0A3E3HZ47), DXC51_15750 (A0A3E3INC7)
